Teichoic acid biosynthesis in Pusillibacter faecalis

Class: Cell wall biogenesis. Proteins placed by automatic annotation (unreviewed entries).

Member: N-acetylglucosaminyldiphosphoundecaprenol N-acetyl-beta-D-mannosaminyltransferase (EC 2.4.1.187). Genes: MM59RIKEN_33020 (A0A830UBH4)
  UDP-N-acetyl-alpha-D-mannosamine + N-acetyl-alpha-D-glucosaminyl-di-trans,octa-cis-undecaprenyl diphosphate = N-acetyl-beta-D-mannosaminyl-(1->4)-N-acetyl-alpha-D-glucosaminyl di-trans,octa-cis-undecaprenyl diphosphate + UDP + H(+) [RHEA:16053]
